A KEGG organism pathway
Organism: Francisella tularensis subsp. novicida U112 (Prokaryotes > Bacteria > other Gammaproteobacteria > Francisella)
The steps and any description are KEGG's general ones. This genome's genes are matched to them by orthology.

## Reaction sequence 1 (genes listed for only part of it)
1) Palmitoyl-CoA => trans-Hexadec-2-enoyl-CoA. Palmitoyl-CoA + FAD <=> trans-Hexadec-2-enoyl-CoA + FADH2 (R01279, EC 1.3.99.-). Catalysed by acyl-CoA dehydrogenase: AW25_564.
2) trans-Hexadec-2-enoyl-CoA <=> (S)-3-Hydroxyhexadecanoyl-CoA. Reaction R04738. No gene is listed for this step.
3) (S)-3-Hydroxyhexadecanoyl-CoA <=> 3-Oxopalmitoyl-CoA. (S)-3-Hydroxyhexadecanoyl-CoA + NAD+ <=> 3-Oxopalmitoyl-CoA + NADH + H+ (R04737, EC 1.1.1.35). Catalysed by 3-hydroxyacyl-CoA dehydrogenase: AW25_563.
4) 3-Oxopalmitoyl-CoA <=> Tetradecanoyl-CoA + Acetyl-CoA. Tetradecanoyl-CoA + Acetyl-CoA <=> CoA + 3-Oxopalmitoyl-CoA (R03991, EC 2.3.1.16). Catalysed by acetyl-CoA acyltransferase: AW25_562.
5) Tetradecanoyl-CoA => trans-Tetradec-2-enoyl-CoA. Tetradecanoyl-CoA + FAD <=> trans-Tetradec-2-enoyl-CoA + FADH2 (R03990, EC 1.3.99.-). Catalysed by acyl-CoA dehydrogenase: AW25_564.
6) trans-Tetradec-2-enoyl-CoA <=> (S)-3-Hydroxytetradecanoyl-CoA. Reaction R04740. No gene is listed for this step.
7) (S)-3-Hydroxytetradecanoyl-CoA <=> 3-Oxotetradecanoyl-CoA. (S)-3-Hydroxytetradecanoyl-CoA + NAD+ <=> 3-Oxotetradecanoyl-CoA + NADH (R04739, EC 1.1.1.35). Catalysed by 3-hydroxyacyl-CoA dehydrogenase: AW25_563.
8) 3-Oxotetradecanoyl-CoA <=> Lauroyl-CoA + Acetyl-CoA. Lauroyl-CoA + Acetyl-CoA <=> CoA + 3-Oxotetradecanoyl-CoA (R03858, EC 2.3.1.16). Catalysed by acetyl-CoA acyltransferase: AW25_562.
9) Lauroyl-CoA => 2-trans-Dodecenoyl-CoA. Lauroyl-CoA + FAD <=> 2-trans-Dodecenoyl-CoA + FADH2 (R03857, EC 1.3.99.-). Catalysed by acyl-CoA dehydrogenase: AW25_564.
10) 2-trans-Dodecenoyl-CoA <=> (S)-3-Hydroxydodecanoyl-CoA. Reaction R04170. No gene is listed for this step.
11) (S)-3-Hydroxydodecanoyl-CoA <=> 3-Oxododecanoyl-CoA. (S)-3-Hydroxydodecanoyl-CoA + NAD+ <=> 3-Oxododecanoyl-CoA + NADH + H+ (R04741, EC 1.1.1.35). Catalysed by 3-hydroxyacyl-CoA dehydrogenase: AW25_563.
12) 3-Oxododecanoyl-CoA <=> Decanoyl-CoA + Acetyl-CoA. Decanoyl-CoA + Acetyl-CoA <=> CoA + 3-Oxododecanoyl-CoA (R04742, EC 2.3.1.16). Catalysed by acetyl-CoA acyltransferase: AW25_562.
13) Decanoyl-CoA => trans-Dec-2-enoyl-CoA. Decanoyl-CoA + FAD <=> trans-Dec-2-enoyl-CoA + FADH2 (R04754, EC 1.3.99.-). Catalysed by acyl-CoA dehydrogenase: AW25_564.
14) trans-Dec-2-enoyl-CoA <=> (S)-Hydroxydecanoyl-CoA. Reaction R04744. No gene is listed for this step.
15) (S)-Hydroxydecanoyl-CoA <=> 3-Oxodecanoyl-CoA. (S)-Hydroxydecanoyl-CoA + NAD+ <=> 3-Oxodecanoyl-CoA + NADH + H+ (R04743, EC 1.1.1.35). Catalysed by 3-hydroxyacyl-CoA dehydrogenase: AW25_563.
16) 3-Oxodecanoyl-CoA <=> Octanoyl-CoA + Acetyl-CoA. Octanoyl-CoA + Acetyl-CoA <=> CoA + 3-Oxodecanoyl-CoA (R03778, EC 2.3.1.16). Catalysed by acetyl-CoA acyltransferase: AW25_562.
17) Octanoyl-CoA => trans-Oct-2-enoyl-CoA. Octanoyl-CoA + FAD <=> trans-Oct-2-enoyl-CoA + FADH2 (R03777, EC 1.3.99.-). Catalysed by acyl-CoA dehydrogenase: AW25_564.
18) trans-Oct-2-enoyl-CoA <=> (S)-3-Hydroxyoctanoyl-CoA. Reaction R04746. No gene is listed for this step.
19) (S)-3-Hydroxyoctanoyl-CoA <=> 3-Oxooctanoyl-CoA. (S)-3-Hydroxyoctanoyl-CoA + NAD+ <=> 3-Oxooctanoyl-CoA + NADH + H+ (R04745, EC 1.1.1.35). Catalysed by 3-hydroxyacyl-CoA dehydrogenase: AW25_563.
20) 3-Oxooctanoyl-CoA <=> Hexanoyl-CoA + Acetyl-CoA. Hexanoyl-CoA + Acetyl-CoA <=> CoA + 3-Oxooctanoyl-CoA (R04747, EC 2.3.1.16). Catalysed by acetyl-CoA acyltransferase: AW25_562.
21) Hexanoyl-CoA => trans-Hex-2-enoyl-CoA. Hexanoyl-CoA + FAD <=> trans-Hex-2-enoyl-CoA + FADH2 (R04751, EC 1.3.99.-). Catalysed by acyl-CoA dehydrogenase: AW25_564.
22) trans-Hex-2-enoyl-CoA <=> (S)-Hydroxyhexanoyl-CoA. Reaction R04749. No gene is listed for this step.
23) (S)-Hydroxyhexanoyl-CoA <=> 3-Oxohexanoyl-CoA. (S)-Hydroxyhexanoyl-CoA + NAD+ <=> 3-Oxohexanoyl-CoA + NADH + H+ (R04748, EC 1.1.1.35). Catalysed by 3-hydroxyacyl-CoA dehydrogenase: AW25_563.
24) 3-Oxohexanoyl-CoA <=> Butanoyl-CoA + Acetyl-CoA. Acetyl-CoA + Butanoyl-CoA <=> CoA + 3-Oxohexanoyl-CoA (R01177, EC 2.3.1.16). Catalysed by acetyl-CoA acyltransferase: AW25_562.
25) Butanoyl-CoA => Crotonoyl-CoA. Butanoyl-CoA + FAD <=> FADH2 + Crotonoyl-CoA (R01175, EC 1.3.99.-). Catalysed by acyl-CoA dehydrogenase: AW25_564.
26) Crotonoyl-CoA <=> (S)-3-Hydroxybutanoyl-CoA. Reaction R03026. No gene is listed for this step.
27) (S)-3-Hydroxybutanoyl-CoA <=> Acetoacetyl-CoA. (S)-3-Hydroxybutanoyl-CoA + NAD+ <=> Acetoacetyl-CoA + NADH + H+ (R01975, EC 1.1.1.35). Catalysed by 3-hydroxyacyl-CoA dehydrogenase: AW25_563.
28) Acetoacetyl-CoA <=> Acetyl-CoA. 2 Acetyl-CoA <=> CoA + Acetoacetyl-CoA (R00238, EC 2.3.1.16). Catalysed by acetyl-CoA acyltransferase: AW25_562.

## Further reactions
Hexadecanoic acid <=> Palmitoyl-CoA. ATP + Hexadecanoic acid + CoA <=> AMP + Palmitoyl-CoA + Diphosphate (R01280, EC 6.2.1.3). Catalysed by long-chain-fatty-acid---CoA ligase: AW25_565, AW25_732.
Primary alcohol <=> Aldehyde. Primary alcohol + NAD+ <=> Aldehyde + NADH + H+ (R00623, EC 1.1.1.1). Catalysed by S-(hydroxymethyl)glutathione dehydrogenase / alcohol dehydrogenase: AW25_1625.

This pathway is Fatty acid degradation - Francisella tularensis subsp. novicida U112.
KEGG pathway ftx00071
Class: Metabolism > Lipid metabolism

## Modules complete in this genome
beta-Oxidation, acyl-CoA synthesis (M00086)
